Organism: Ruegeria atlantica. Proteins placed by automatic annotation (unreviewed entries).

Sub-pathway: L-homocysteine from O-succinyl-L-homoserine
Step 1 of 1. Genes: metZ (RUM4293_02828, A0A0P1E5Z5)
  O-succinyl-L-homoserine + hydrogen sulfide = L-homocysteine + succinate [RHEA:27826]

Sub-pathway: L-homoserine from L-aspartate
Step 1 of 3: aspartate kinase (EC 2.7.2.4). Genes: ask (RUM4293_01032, A0A0P1EKW6)
  L-aspartate + ATP = 4-phospho-L-aspartate + ADP [RHEA:23776]
Step 2 of 3: aspartate-semialdehyde dehydrogenase (EC 1.2.1.11). Genes: asd2 (RUM4293_04073, A0A0P1E982)
  L-aspartate 4-semialdehyde + phosphate + NADP(+) = 4-phospho-L-aspartate + NADPH + H(+) [RHEA:24284]

Sub-pathway: O-acetyl-L-homoserine from L-homoserine
Step 1 of 1: homoserine O-acetyltransferase (EC 2.3.1.31). Genes: metA (RUM4293_00186, A0A0P1F2H7)
  L-homoserine + acetyl-CoA = O-acetyl-L-homoserine + CoA [RHEA:13701]

Not placed at a step:
Other members. Genes: hom (RUM4293_03757, A0A0P1E8L7)

Pathway: L-methionine biosynthesis via de novo pathway (amino-acid biosynthesis) in Ruegeria atlantica.
